Organism: Allium sativum
Source: MapMan bin assignment (PLAZA 5.0)

Genes assigned to this bin (3):
- Asa2G07039
- Asa8G03851
- Asa2G02683

MapMan bin: Protein modification > phosphorylation > protein tyrosine phosphatase (PTP) superfamily > atypical PTP phosphatase (PFA-DSP)
Identifier: 18.4.24.4
Parent bin: Protein modification > phosphorylation > protein tyrosine phosphatase (PTP) superfamily
